DUMP biosynthesis in Gammaproteobacteria bacterium LSUCC0057

Class: Pyrimidine metabolism. Proteins placed by automatic annotation (unreviewed entries).

Sub-pathway: dUMP from dCTP (dUTP route)
Step 1 of 2: dCTP deaminase (EC 3.5.4.13). Genes: dcd (E3W66_05120, A0A4Y8UFZ9)
  dCTP + H2O + H(+) = dUTP + NH4(+) [RHEA:22680]
Step 2 of 2: dUTP diphosphatase (EC 3.6.1.23). Genes: dut (E3W66_03125, A0A4Y8UKP4)
  dUTP + H2O = dUMP + diphosphate + H(+) [RHEA:10248]
